Phosphatidylethanolamine biosynthesis in Indibacter alkaliphilus LW1

Class: Phospholipid metabolism. Proteins placed by automatic annotation (unreviewed entries).

Sub-pathway: phosphatidylethanolamine from CDP-diacylglycerol
Step 2 of 2: phosphatidylserine decarboxylase (EC 4.1.1.65). Genes: psd (A33Q_2291, S2DWR1)
  a 1,2-diacyl-sn-glycero-3-phospho-L-serine + H(+) = a 1,2-diacyl-sn-glycero-3-phosphoethanolamine + CO2 [RHEA:20828]
